Cellular respiration > oxidative phosphorylation
Chenopodium quinoa, MapMan bin assignment (PLAZA 5.0)

Identifier: 2.4
Parent bin: Cellular respiration
Child terms with annotated genes: Cellular respiration > oxidative phosphorylation > NADH dehydrogenase complex (68); Cellular respiration > oxidative phosphorylation > alternative NAD(P)H dehydrogenase activities (18); Cellular respiration > oxidative phosphorylation > cytochrome c reductase complex (20); Cellular respiration > oxidative phosphorylation > cytochrome c (10); Cellular respiration > oxidative phosphorylation > cytochrome c oxidase complex (33); Cellular respiration > oxidative phosphorylation > ATP synthase complex (27)

Cellular respiration > oxidative phosphorylation > NADH dehydrogenase complex (68):
- AUR62002062
- AUR62005586
- AUR62006451
- AUR62007498
- AUR62010388
- AUR62015196
- AUR62015428
- AUR62016156
- AUR62016412
- AUR62016830
- AUR62017658
- AUR62017789
- AUR62020709
- AUR62022056
- AUR62022250
- AUR62022358
- AUR62024144
- AUR62024379
- AUR62025859
- AUR62028015
- AUR62028171
- AUR62028176
- AUR62029587
- AUR62031965
- AUR62032260
- AUR62032483
- AUR62035909
- AUR62038855
- AUR62040659
- AUR62040995
- AUR62042115
- AUR62042809
- LOC110681886 (NADH dehydrogenase [ubiquinone] 1 beta subcomplex subunit 7-like)
- LOC110682513 (gamma carbonic anhydrase 1, mitochondrial-like)
- LOC110682514 (gamma carbonic anhydrase 1, mitochondrial-like)
- LOC110682782 (uncharacterized LOC110682782)
- LOC110684237 (uncharacterized protein At2g27730, mitochondrial-like)
- LOC110684631 (uncharacterized protein At2g27730, mitochondrial-like)
- LOC110685820 (gamma carbonic anhydrase 1, mitochondrial-like)
- LOC110685821 (gamma carbonic anhydrase 1, mitochondrial-like)
- LOC110686838 (NADH dehydrogenase [ubiquinone] 1 beta subcomplex subunit 3-A-like)
- LOC110688846 (uncharacterized LOC110688846)
- LOC110689700 (NADH dehydrogenase [ubiquinone] 1 alpha subcomplex subunit 9, mitochondrial-like)
- LOC110692487 (NADH dehydrogenase [ubiquinone] 1 alpha subcomplex subunit 13-B)
- LOC110695504 (NADH dehydrogenase [ubiquinone] iron-sulfur protein 4, mitochondrial-like)
- LOC110696606 (NADH dehydrogenase [ubiquinone] iron-sulfur protein 4, mitochondrial-like)
- LOC110698465 (NADH dehydrogenase [ubiquinone] iron-sulfur protein 8, mitochondrial-like)
- LOC110702886 (NADH dehydrogenase [ubiquinone] 1 beta subcomplex subunit 10-B-like)
- LOC110705085 (NADH dehydrogenase [ubiquinone] iron-sulfur protein 8, mitochondrial)
- LOC110705463 (NADH-quinone oxidoreductase subunit B 1-like)
- LOC110706954 (uncharacterized LOC110706954)
- LOC110707225 (uncharacterized LOC110707225)
- LOC110714237 (uncharacterized LOC110714237)
- LOC110714339 (NADH dehydrogenase [ubiquinone] 1 alpha subcomplex subunit 2-like)
- LOC110714445 (uncharacterized LOC110714445)
- LOC110717646 (probable NADH dehydrogenase [ubiquinone] 1 alpha subcomplex subunit 12)
- LOC110718369 (NADH dehydrogenase [ubiquinone] 1 alpha subcomplex subunit 6-like)
- LOC110720261 (NADH dehydrogenase [ubiquinone] iron-sulfur protein 1, mitochondrial-like)
- LOC110720268 (probable NADH dehydrogenase [ubiquinone] 1 alpha subcomplex subunit 5, mitochondrial)
- LOC110721411 (NADH dehydrogenase [ubiquinone] 1 alpha subcomplex subunit 2-like)
- LOC110727153 (NADH dehydrogenase [ubiquinone] 1 alpha subcomplex subunit 6-like)
- LOC110728026 (NADH dehydrogenase [ubiquinone] 1 alpha subcomplex subunit 9, mitochondrial-like)
- LOC110730679 (uncharacterized LOC110730679)
- LOC110731751 (uncharacterized LOC110731751)
- LOC110734419 (NADH dehydrogenase [ubiquinone] flavoprotein 2, mitochondrial-like)
- LOC110735116 (uncharacterized LOC110735116)
- LOC110738962 (probable NADH dehydrogenase [ubiquinone] 1 alpha subcomplex subunit 5, mitochondrial)
- LOC110738998 (NADH dehydrogenase [ubiquinone] iron-sulfur protein 1, mitochondrial-like)

Cellular respiration > oxidative phosphorylation > alternative NAD(P)H dehydrogenase activities (18):
AUR62010135, AUR62013127, AUR62025806, AUR62029604, AUR62032766, AUR62041355, LOC110683397, LOC110683482, LOC110685434, LOC110688244, LOC110688329, LOC110692800, LOC110693524, LOC110693758, LOC110701317, LOC110706798, LOC110732687, LOC110736653

Cellular respiration > oxidative phosphorylation > cytochrome c reductase complex (20):
- AUR62035137
- AUR62028527
- LOC110727198 (cytochrome b-c1 complex subunit Rieske-4, mitochondrial-like)
- AUR62031027
- LOC110686137 (probable mitochondrial-processing peptidase subunit beta, mitochondrial)
- LOC110721569 (cytochrome b-c1 complex subunit 8-like)
- LOC110698824 (cytochrome c1-2, heme protein, mitochondrial-like)
- AUR62030679
- LOC110722086 (probable mitochondrial-processing peptidase subunit beta, mitochondrial)
- LOC110720472 (cytochrome b-c1 complex subunit 8-like)
- AUR62021363
- LOC110735176 (probable mitochondrial-processing peptidase subunit beta, mitochondrial)
- AUR62024869
- LOC110729446 (cytochrome b-c1 complex subunit 9-like)
- LOC110711113 (cytochrome b-c1 complex subunit 6-like)
- LOC110700442 (cytochrome c1-2, heme protein, mitochondrial)
- AUR62017433
- LOC110703097 (cytochrome c1-2, heme protein, mitochondrial-like)
- LOC110738974 (probable mitochondrial-processing peptidase subunit beta, mitochondrial)
- LOC110692321 (mitochondrial-processing peptidase subunit alpha-like)

Cellular respiration > oxidative phosphorylation > cytochrome c (10):
AUR62042333, AUR62015492, AUR62030892, LOC110703393, LOC110740016, AUR62030891, AUR62002207, AUR62033936, LOC110691320, LOC110740017

Cellular respiration > oxidative phosphorylation > cytochrome c oxidase complex (33):
AUR62037409, LOC110733925, AUR62011572, LOC110706622, LOC110725154, LOC110721928, AUR62019837, LOC110727139, AUR62001203, AUR62004935, AUR62022170, LOC110737141, AUR62034294, LOC110686160, LOC110737642, AUR62039759, AUR62030482, LOC110709670, LOC110701174, AUR62016389, AUR62004481, LOC110688002, LOC110722407, AUR62023535, LOC110737100,
LOC110717437, LOC110718351, LOC110682198, AUR62010838, LOC110729842, AUR62011575, AUR62023515, LOC110736498

Cellular respiration > oxidative phosphorylation > ATP synthase complex (27):
AUR62010500 AUR62017400 AUR62018789 AUR62023988 AUR62030692 AUR62030697 AUR62031127 AUR62036338 AUR62042328 AUR62042330 AUR62042354 AUR62043788 LOC110683180 LOC110688811 LOC110693718 LOC110694233 LOC110700698 LOC110705671 LOC110713261 LOC110716809 LOC110716817 LOC110720470 LOC110721572 LOC110726343 LOC110730255
LOC110731838 LOC110732457
